# Lysine biosynthesis - Baumannia cicadellinicola Hc (Homalodisca coagulata)
KEGG pathway bci00300
Organism: Baumannia cicadellinicola Hc (Homalodisca coagulata) (Prokaryotes > Bacteria > other Gammaproteobacteria > Palibaumannia)
The steps and any description are KEGG's general ones. This genome's genes are matched to them by orthology.
Class: Metabolism > Amino acid metabolism

Reactions
* LL-2,6-Diaminoheptanedioate <=> meso-2,6-Diaminoheptanedioate (R02735, EC 5.1.1.7). Catalysed by diaminopimelate epimerase: dapF (BCI_0125).
* meso-2,6-Diaminoheptanedioate => UDP-N-acetylmuramoyl-L-alanyl-gamma-D-glutamyl-meso-2,6-diaminopimelate. ATP + UDP-N-acetylmuramoyl-L-alanyl-D-glutamate + meso-2,6-Diaminoheptanedioate <=> ADP + Orthophosphate + UDP-N-acetylmuramoyl-L-alanyl-gamma-D-glutamyl-meso-2,6-diaminopimelate (R02788, EC 6.3.2.13). Catalysed by UDP-N-acetylmuramoyl-L-alanyl-D-glutamate--2,6-diaminopimelate ligase: murE (BCI_0523).
* UDP-N-acetylmuramoyl-L-alanyl-gamma-D-glutamyl-meso-2,6-diaminopimelate => UDP-N-acetylmuramoyl-L-alanyl-D-glutamyl-6-carboxy-L-lysyl-D-alanyl-D-alanine. ATP + UDP-N-acetylmuramoyl-L-alanyl-gamma-D-glutamyl-meso-2,6-diaminopimelate + D-Alanyl-D-alanine <=> ADP + Orthophosphate + UDP-N-acetylmuramoyl-L-alanyl-D-glutamyl-6-carboxy-L-lysyl-D-alanyl-D-alanine (R04617, EC 6.3.2.10). Catalysed by UDP-N-acetylmuramoyl-tripeptide--D-alanyl-D-alanine ligase: murF (BCI_0522).
